Siroheme biosynthesis in Marinobacter zhejiangensis

Class: Porphyrin-containing compound metabolism. Proteins placed by automatic annotation (unreviewed entries).

Other members. Genes: SAMN04487963_2950 (A0A1I4RUE5)
